Clusters of the STRING functional association network
Organism: Juglans regia

Glycosyl transferase, family 17: LOC108989740, LOC108991515, LOC108994044, LOC108995581, LOC109005632
Exostosin family, and Glycosyl transferase 64 domain: LOC108979143, LOC108980193, LOC108980685, LOC108980895, LOC108981742, LOC108983208, LOC108984241, LOC108985806, LOC108985805, LOC108986829, LOC108989837, LOC108990818, LOC108991815, LOC108992234, LOC108993120, LOC108993218, LOC108993623, LOC108993624, LOC108994432, LOC108995147, LOC108995384, LOC108995588, LOC108995595, LOC108997329, LOC108997430, LOC108997934, LOC108998369, LOC108999704, LOC109000764, LOC109001265, LOC109002661, LOC109002757, LOC109003165, LOC109003277, LOC109005773, LOC109005881, LOC109005972, LOC109006718, LOC109007624, LOC109007659, LOC109008235, LOC109008459, LOC109009094, LOC109009154, LOC109009432, LOC109010476, LOC109012016, LOC109015461, LOC109016063
Exostosin-like, and Exostosin family: LOC108980193, LOC108980685, LOC108980895, LOC108981742, LOC108983208, LOC108984241, LOC108985806, LOC108985805, LOC108986829, LOC108989837, LOC108990818, LOC108991815, LOC108992234, LOC108993623, LOC108993624, LOC108994432, LOC108995384, LOC108995588, LOC108995595, LOC108997329, LOC108997430, LOC108997934, LOC108998369, LOC108999704, LOC109000764, LOC109001265, LOC109002661, LOC109002757, LOC109003165, LOC109003277, LOC109005773, LOC109005881, LOC109005972, LOC109006718, LOC109007624, LOC109007659, LOC109008235, LOC109008459, LOC109009154, LOC109009432, LOC109010476, LOC109012016
Mixed, incl. Exostosin family, and Protein O-linked glycosylation: LOC108980193, LOC108980895, LOC108984241, LOC108985806, LOC108985805, LOC108986829, LOC108989837, LOC108994432, LOC108995384, LOC108998369, LOC108999704, LOC109000764, LOC109001265, LOC109002757, LOC109003277, LOC109005773, LOC109005881, LOC109005972, LOC109007659, LOC109008235, LOC109008459, LOC109009432, LOC109010476, LOC109012016
Mixed, incl. Exostosin, GT47 domain, and Galectin, carbohydrate recognition domain: LOC108980193, LOC108980895, LOC108984241, LOC108986829, LOC108989837, LOC108994432, LOC108995384, LOC108998369, LOC108999704, LOC109000764, LOC109001265, LOC109002757, LOC109003277, LOC109005773, LOC109005972
Galectin, carbohydrate recognition domain, and Exostosin, GT47 domain: LOC108980895, LOC108984241, LOC108989837, LOC108994432, LOC108998369, LOC109000764, LOC109001265, LOC109002757, LOC109005773, LOC109005972
Galectin, carbohydrate recognition domain, and Plant-type cell wall modification: LOC108980895, LOC108994432, LOC109001265, LOC109005773, LOC109005972
Exostosin family, and Protein O-linked glycosylation: LOC108980193, LOC108986829, LOC108995384, LOC108999704, LOC109003277
Hydroxycinnamoyltransferase activity, and Trichome birefringence-like family: LOC108985805, LOC109005881, LOC109008235, LOC109009432, LOC109010476
Glycosyl transferase 64 domain, and Exostosin family: LOC108980685, LOC108983208, LOC108990818, LOC108991815, LOC108992234, LOC108993623, LOC108993624, LOC108995588, LOC108995595, LOC108997329, LOC108997934, LOC109002661, LOC109003165, LOC109006718, LOC109007624, LOC109009154
Glycosyl transferase 64 domain, and Exostosin, GT47 domain: LOC108980685, LOC108983208, LOC108990818, LOC108991815, LOC108992234, LOC108997329, LOC109002661, LOC109003165, LOC109006718, LOC109007624, LOC109009154
Glycosyl transferase 64 domain, and Exostosin, GT47 domain: LOC108983208, LOC108991815, LOC108997329, LOC109003165, LOC109007624
Mixed, incl. TBC/RABGAPs, and Transmembrane proteins 14C: LOC108980197, LOC108980198, LOC108983326, LOC108984565, LOC108987059, LOC108987545, LOC108987672, LOC108987674, LOC108989583, LOC108990043, LOC108991421, LOC108992192, LOC108992716, LOC108993579, LOC108993653, LOC108993786, LOC108994202, LOC108995666, LOC109000029, LOC109000985, LOC109000983, LOC109001843, LOC109003437, LOC109004813, LOC109006053, LOC109006282, LOC109007548, LOC109009365, LOC109009702, LOC109018331, LOC109018725, LOC109020828, LOC109020912, LOC109021715
Mixed, incl. Transmembrane proteins 14C, and MICOS complex subunit Mic10: LOC108980197, LOC108980198, LOC108984565, LOC108987059, LOC108987672, LOC108987674, LOC108990043, LOC108991421, LOC108993579, LOC108993653, LOC108994202, LOC109000029, LOC109000985, LOC109000983, LOC109001843, LOC109006282, LOC109018725, LOC109020828
Mixed, incl. MICOS complex subunit Mic10, and E3 ubiquitin-protein ligase RNF170: LOC108984565, LOC108987059, LOC108987672, LOC108987674, LOC108990043, LOC108994202, LOC109000029, LOC109000985, LOC109000983, LOC109006282
MICOS complex subunit Mic10, and NADH dehydrogenase complex: LOC108984565, LOC108987672, LOC108990043, LOC109000983, LOC109006282
Transmembrane proteins 14C: LOC108980197, LOC108991421, LOC108993579, LOC108993653, LOC109020828
Mixed, incl. TBC/RABGAPs, and HNH nuclease: LOC108983326, LOC108987545, LOC108989583, LOC108992192, LOC108992716, LOC108993786, LOC108995666, LOC109003437, LOC109004813, LOC109006053, LOC109007548, LOC109009365, LOC109018331, LOC109021715
TBC/RABGAPs: LOC108989583, LOC108992716, LOC108993786, LOC108995666, LOC109003437, LOC109007548
Mixed, incl. HNH nuclease, and Zinc finger, TRAF-type: LOC108983326, LOC108992192, LOC109004813, LOC109009365, LOC109018331
Mostly uncharacterized, incl. Protein of unknown function (DUF1442), and BTB/POZ domain-containing adapter for CUL3-mediated RhoA degradation protein 1/2/3: LOC108980486, LOC108980525, LOC108980851, LOC108981099, LOC108983410, LOC108983730, LOC108984004, LOC108984399, LOC108984749, LOC108984799, LOC108984962, LOC108984961, LOC108985449, LOC108986562, LOC108986696, LOC108986979, LOC108989942, LOC108990381, LOC108991848, LOC108992151, LOC108992368, LOC108992908, LOC108994272, LOC108994633, LOC108994666, LOC108996205, LOC108996331, LOC108997295, LOC108998004, LOC108999648, LOC108999672, LOC108999891, LOC109002681, LOC109002914, LOC109006133, LOC109006545, LOC109007224, LOC109008135, LOC109008388, LOC109008527, LOC109008908, LOC109010318, LOC109011105, LOC109011123, LOC109011352, LOC109013416, LOC109013536, LOC109014208, LOC109014481, LOC109015446, LOC109018136, LOC109018319, LOC109019002, LOC109019775, LOC109019882, LOC109020357, LOC109022080
Mostly uncharacterized, incl. LIM-domain binding protein, and Domain of unknown function DUF641, plant: LOC108980486, LOC108980525, LOC108980851, LOC108983410, LOC108984004, LOC108984399, LOC108984749, LOC108986562, LOC108989942, LOC108992151, LOC108992368, LOC108992908, LOC108994666, LOC108996205, LOC108998004, LOC108999648, LOC108999672, LOC109002681, LOC109002914, LOC109006133, LOC109007224, LOC109008135, LOC109008388, LOC109008908, LOC109010318, LOC109011352, LOC109013536, LOC109015446, LOC109018319, LOC109019002, LOC109019775, LOC109020357
Mostly uncharacterized, incl. Pentatricopeptide repeat-containing protein THA8L-like, and This presumed domain is found in bacterial and eukaryotic proteins. Its function is unknown. The domain contains multiple conserved motifs including a DTXW motif that this domain has been named after.: LOC108980486, LOC108983410, LOC108989942, LOC108992151, LOC108992908, LOC108994666, LOC108996205, LOC108998004, LOC108999648, LOC108999672, LOC109002914, LOC109006133, LOC109008135, LOC109008908, LOC109010318, LOC109011352, LOC109013536, LOC109015446, LOC109018319, LOC109019002, LOC109019775
Mostly uncharacterized, incl. This presumed domain is found in bacterial and eukaryotic proteins. Its function is unknown. The domain contains multiple conserved motifs including a DTXW motif that this domain has been named after., and Domain of unknown function DUF641, plant: LOC108980486, LOC108992151, LOC108992908, LOC108996205, LOC108999648, LOC108999672, LOC109002914, LOC109006133, LOC109008135, LOC109008908, LOC109010318, LOC109011352, LOC109019002
Mixed, incl. This presumed domain is found in bacterial and eukaryotic proteins. Its function is unknown. The domain contains multiple conserved motifs including a DTXW motif that this domain has been named after.: LOC108999648, LOC108999672, LOC109008908, LOC109010318, LOC109019002
Mixed, incl. Domain of unknown function DUF641, plant, and Glycosyltransferase BC10-like: LOC108980486, LOC108992908, LOC108996205, LOC109006133, LOC109008135, LOC109011352
Mixed, incl. Pentatricopeptide repeat-containing protein THA8L-like, and NFD6/NOXY2-like: LOC108989942, LOC108994666, LOC108998004, LOC109013536, LOC109018319
Mixed, incl. LIM-domain binding protein, and Ataxin 2 SM domain: LOC108980525, LOC108980851, LOC108984004, LOC108984399, LOC108984749, LOC108986562, LOC108992368, LOC109002681, LOC109007224, LOC109008388, LOC109020357
Mixed, incl. Ataxin 2 SM domain, and LIM-domain binding protein: LOC108980525, LOC108984004, LOC108984399, LOC108986562, LOC108992368
Mixed, incl. Protein of unknown function (DUF1442), and BTB/POZ domain-containing adapter for CUL3-mediated RhoA degradation protein 1/2/3: LOC108983730, LOC108984799, LOC108984962, LOC108984961, LOC108985449, LOC108986696, LOC108986979, LOC108991848, LOC108994272, LOC108994633, LOC108996331, LOC108997295, LOC109006545, LOC109008527, LOC109011105, LOC109011123, LOC109013416, LOC109014208, LOC109014481, LOC109018136, LOC109019882, LOC109022080
Mixed, incl. Protein of unknown function (DUF1442), and BTB/POZ domain-containing adapter for CUL3-mediated RhoA degradation protein 1/2/3: LOC108984799, LOC108984962, LOC108984961, LOC108986696, LOC108986979, LOC108994272, LOC108996331, LOC108997295, LOC109006545, LOC109011105, LOC109011123, LOC109013416, LOC109014208, LOC109014481, LOC109019882, LOC109022080
Mixed, incl. Protein of unknown function (DUF1442), and Nuclear outer membrane: LOC108984799, LOC108984962, LOC108984961, LOC108994272, LOC108996331, LOC109006545, LOC109013416, LOC109014208, LOC109014481, LOC109019882, LOC109022080
Mixed, incl. BTB/POZ domain-containing adapter for CUL3-mediated RhoA degradation protein 1/2/3, and IRK-interacting protein-like: LOC108984799, LOC108984961, LOC108996331, LOC109006545, LOC109014481, LOC109022080
Mixed, incl. Nuclear outer membrane, and BTB/POZ domain: LOC108984962, LOC108994272, LOC109013416, LOC109014208, LOC109019882
Mixed, incl. QUIRKY-like, and Transcription factor regulating root and shoot growth via Pin3: LOC108980672, LOC108981462, LOC108981748, LOC108981746, LOC108983976, LOC108985262, LOC108987368, LOC108988772, LOC108988786, LOC108990100, LOC108990466, LOC108994509, LOC108995144, LOC108995422, LOC108999201, LOC108999977, LOC108999988, LOC109001511, LOC109002099, LOC109004053, LOC109005031, LOC109007055, LOC109007178, LOC109008109, LOC109009192, LOC109009191, LOC109009233, LOC109009381, LOC109012339, LOC109013460, LOC109014456, LOC109017351, LOC109017603, LOC109019496, LOC109019712, LOC109020898, LOC109020993
Mixed, incl. Transcription factor regulating root and shoot growth via Pin3, and QUIRKY-like: LOC108980672, LOC108981462, LOC108981748, LOC108981746, LOC108983976, LOC108988772, LOC108988786, LOC108990100, LOC108994509, LOC108995144, LOC108995422, LOC108999201, LOC108999977, LOC108999988, LOC109001511, LOC109002099, LOC109004053, LOC109005031, LOC109007055, LOC109007178, LOC109008109, LOC109009192, LOC109009191, LOC109009233, LOC109009381, LOC109012339, LOC109019496, LOC109019712, LOC109020993
Mixed, incl. Transcription factor BRX N-terminal domain, and QUIRKY-like, second C2 domain: LOC108980672, LOC108981462, LOC108981748, LOC108981746, LOC108988786, LOC108990100, LOC108994509, LOC108995144, LOC108995422, LOC108999201, LOC108999977, LOC109001511, LOC109004053, LOC109005031, LOC109007055, LOC109007178, LOC109008109, LOC109009192, LOC109009191, LOC109009233, LOC109009381, LOC109019496, LOC109019712
Mixed, incl. QUIRKY-like, second C2 domain, and TRAM, LAG1 and CLN8 homology domains.: LOC108980672, LOC108981462, LOC108981748, LOC108981746, LOC108990100, LOC108994509, LOC108995144, LOC108995422, LOC109001511, LOC109004053, LOC109005031, LOC109007055, LOC109009192, LOC109009191, LOC109009233, LOC109009381, LOC109019496, LOC109019712
Mixed, incl. Water Stress and Hypersensitive response, and QUIRKY-like, second C2 domain: LOC108980672, LOC108981748, LOC108981746, LOC108994509, LOC108995144, LOC108995422, LOC109005031, LOC109009191, LOC109009233, LOC109009381, LOC109019496, LOC109019712
Mixed, incl. Water Stress and Hypersensitive response, and Transcription factor BREVIS RADIX, N-terminal domain: LOC108980672, LOC108981748, LOC109009191, LOC109009233, LOC109009381
